L-lysine biosynthesis via DAP pathway in Halorarum halophilum

Class: Amino-acid biosynthesis. Proteins placed by automatic annotation (unreviewed entries).

Sub-pathway: (S)-tetrahydrodipicolinate from L-aspartate
Step 1 of 4: aspartate kinase (EC 2.7.2.4). Genes: HUG10_12250 (A0A7D5H0Y8)
  L-aspartate + ATP = 4-phospho-L-aspartate + ADP [RHEA:23776]
Step 3 of 4: 4-hydroxy-tetrahydrodipicolinate synthase (EC 4.3.3.7). Genes: dapA (HUG10_02090, A0A7D5KHR4)
  L-aspartate 4-semialdehyde + pyruvate = (2S,4S)-4-hydroxy-2,3,4,5-tetrahydrodipicolinate + H2O + H(+) [RHEA:34171]
Step 4 of 4: 4-hydroxy-tetrahydrodipicolinate reductase (EC 1.17.1.8). Genes: dapB (HUG10_02095, A0A7D5KG05)
  (S)-2,3,4,5-tetrahydrodipicolinate + NADP(+) + H2O = (2S,4S)-4-hydroxy-2,3,4,5-tetrahydrodipicolinate + NADPH + H(+) [RHEA:35331]
  (S)-2,3,4,5-tetrahydrodipicolinate + NAD(+) + H2O = (2S,4S)-4-hydroxy-2,3,4,5-tetrahydrodipicolinate + NADH + H(+) [RHEA:35323]

Sub-pathway: DL-2,6-diaminopimelate from LL-2,6-diaminopimelate
Step 1 of 1: diaminopimelate epimerase (EC 5.1.1.7). Genes: dapF (HUG10_02110, A0A7D5GAF4)
  (2S,6S)-2,6-diaminopimelate = meso-2,6-diaminopimelate [RHEA:15393]

Sub-pathway: L-lysine from DL-2,6-diaminopimelate
Step 1 of 1: diaminopimelate decarboxylase (EC 4.1.1.20). Genes: lysA (HUG10_02105, A0A7D5GIV1)
  meso-2,6-diaminopimelate + H(+) = L-lysine + CO2 [RHEA:15101]
